A KEGG organism pathway
Organism: Loxodonta africana (African savanna elephant) (Eukaryotes > Animals > Mammals > Proboscidea)
Derived from the reference map by orthology, which does not show that the pathway is active here.

## Genes
* NGFR (100671102): LOW QUALITY PROTEIN: tumor necrosis factor receptor superfamily member 16 [K02583]
* CD46 (104845922): membrane cofactor protein isoform X1 [K04007]
* CHRNA1 (100658549): acetylcholine receptor subunit alpha [K04803]
* NCAM2 (100654409): neural cell adhesion molecule 2 [K06491]
* NCAM1 (100656170): LOW QUALITY PROTEIN: neural cell adhesion molecule 1 [K06491]
* SLAMF1 (100676527): signaling lymphocytic activation molecule [K06536]
* CD209 (100672381): LOW QUALITY PROTEIN: CD209 antigen [K06563]
* 100672671: CD209 antigen-like protein A isoform X2 [K06563]
* NECTIN4 (100670913): nectin-4 [K06593]
* ASGR1 (100663441): asialoglycoprotein receptor 1 isoform X2 [K10063]
* NPC1 (100662087): Niemann-Pick C1 protein isoform X1 [K12385]
* FCGR2B (104846347): low affinity immunoglobulin gamma Fc region receptor II-b [K12560]

Name of this pathway: Virion - Ebolavirus, Lyssavirus and Morbillivirus - Loxodonta africana (African savanna elephant)
KEGG pathway lav03265
Class: Genetic Information Processing > Information processing in viruses
